Thiamine diphosphate biosynthesis in Pandoraea aquatica

Class: Cofactor biosynthesis. Proteins placed by automatic annotation (unreviewed entries).

Sub-pathway: thiamine diphosphate from thiamine phosphate
Step 1 of 1: thiamine-phosphate kinase (EC 2.7.4.16). Genes: thiL (PAQ31011_02270, A0A5E4UXP2)
  thiamine phosphate + ATP = thiamine diphosphate + ADP [RHEA:15913]

Not placed at a step:
Member: phosphomethylpyrimidine synthase (EC 4.1.99.17). Genes: thiC (PAQ31011_02792, A0A5E4VN45)
  5-amino-1-(5-phospho-beta-D-ribosyl)imidazole + S-adenosyl-L-methionine = 4-amino-2-methyl-5-(phosphooxymethyl)pyrimidine + CO + 5'-deoxyadenosine + formate + L-methionine + 3 H(+) [RHEA:24840]
Member: thiazole synthase (EC 2.8.1.10). Genes: thiG (PAQ31011_05037, A0A5E4Z5J5)
  [ThiS sulfur-carrier protein]-C-terminal-Gly-aminoethanethioate + 2-iminoacetate + 1-deoxy-D-xylulose 5-phosphate = [ThiS sulfur-carrier protein]-C-terminal Gly-Gly + 2-[(2R,5Z)-2-carboxy-4-methylthiazol-5(2H)-ylidene]ethyl phosphate + 2 H2O + H(+) [RHEA:26297]
Other members. Genes: PAQ31011_02365 (A0A5E4UZS0), PAQ31011_04490 (A0A5E4YEK9)
